# Pentose phosphate pathway - Thermotoga neapolitana
KEGG pathway tna00030
Organism: Thermotoga neapolitana (Prokaryotes > Bacteria > Thermotogota > Thermotoga)
Projected from a reference pathway through KEGG orthologs, so not all of it need apply to this organism.
Class: Metabolism > Carbohydrate metabolism

The pentose phosphate pathway is a process of glucose turnover that produces NADPH as reducing equivalents and pentoses as essential parts of nucleotides. There are two different phases in the pathway. One is irreversible oxidative phase in which glucose-6P is converted to ribulose-5P by oxidative decarboxylation, and NADPH is generated. The other is reversible non-oxidative phase in which phosphorylated sugars are interconverted to generate xylulose-5P, ribulose-5P, and ribose-5P. Phosphoribosyl pyrophosphate (PRPP) formed from ribose-5P is an activated compound used in the biosynthesis of histidine and purine/pyrimidine nucleotides. This pathway map also shows the Entner-Doudoroff pathway where 6-P-gluconate is dehydrated and then cleaved into pyruvate and glyceraldehyde-3P.

Pentose phosphate pathway (Pentose phosphate cycle) (module M00004, complete in this genome)
1) beta-D-Glucose 6-phosphate => D-Glucono-1,5-lactone 6-phosphate. beta-D-Glucose 6-phosphate + NADP+ <=> D-Glucono-1,5-lactone 6-phosphate + NADPH + H+ (R02736, EC 1.1.1.363, 1.1.1.49). Catalysed by glucose-6-phosphate 1-dehydrogenase: CTN_1420. Alternatively: beta-D-Glucose 6-phosphate + NAD+ <=> D-Glucono-1,5-lactone 6-phosphate + NADH + H+ (R10907, EC 1.1.1.363). Catalysed by glucose-6-phosphate 1-dehydrogenase: CTN_1420.
2) D-Glucono-1,5-lactone 6-phosphate => 6-Phospho-D-gluconate. D-Glucono-1,5-lactone 6-phosphate + H2O <=> 6-Phospho-D-gluconate (R02035, EC 3.1.1.31). Catalysed by 6-phosphogluconolactonase: CTN_1421.
3) 6-Phospho-D-gluconate => D-Ribulose 5-phosphate. 6-Phospho-D-gluconate + NADP+ <=> D-Ribulose 5-phosphate + CO2 + NADPH + H+ (R01528, EC 1.1.1.44). Catalysed by 6-phosphogluconate dehydrogenase: CTN_0234. Alternatively: 6-Phospho-D-gluconate + NAD+ <=> D-Ribulose 5-phosphate + CO2 + NADH + H+ (R10221, EC 1.1.1.343). Catalysed by 6-phosphogluconate dehydrogenase: CTN_0234.
4) D-Ribulose 5-phosphate <=> D-Xylulose 5-phosphate (R01529, EC 5.1.3.1). Catalysed by ribulose-phosphate 3-epimerase: CTN_0906.
5) From the product of step 3: D-Ribulose 5-phosphate <=> D-Ribose 5-phosphate. D-Ribose 5-phosphate <=> D-Ribulose 5-phosphate (R01056, EC 5.3.1.6). Catalysed by ribose 5-phosphate isomerase B: CTN_1489.
6) D-Ribose 5-phosphate + D-Xylulose 5-phosphate <=> Sedoheptulose 7-phosphate + D-Glyceraldehyde 3-phosphate. Sedoheptulose 7-phosphate + D-Glyceraldehyde 3-phosphate <=> D-Ribose 5-phosphate + D-Xylulose 5-phosphate (R01641, EC 2.2.1.1). Catalysed by transketolase: CTN_1622, CTN_1623, CTN_0952.
7) Sedoheptulose 7-phosphate + D-Glyceraldehyde 3-phosphate <=> D-Erythrose 4-phosphate + D-Fructose 6-phosphate (R08575, EC 2.2.1.2). Catalysed by transaldolase: CTN_0388.
8) D-Erythrose 4-phosphate + D-Xylulose 5-phosphate <=> D-Fructose 6-phosphate + D-Glyceraldehyde 3-phosphate. D-Fructose 6-phosphate + D-Glyceraldehyde 3-phosphate <=> D-Erythrose 4-phosphate + D-Xylulose 5-phosphate (R01067, EC 2.2.1.1). Catalysed by transketolase: CTN_1622, CTN_1623, CTN_0952.
9) D-Fructose 6-phosphate <=> alpha-D-Glucose 6-phosphate. alpha-D-Glucose 6-phosphate <=> D-Fructose 6-phosphate (R13199, EC 5.3.1.9). Catalysed by glucose-6-phosphate isomerase: CTN_1206; glucose-6-phosphate isomerase, archaeal: CTN_0373.
10) alpha-D-Glucose 6-phosphate <=> beta-D-Glucose 6-phosphate (R02739, EC 5.3.1.9). Catalysed by glucose-6-phosphate isomerase: CTN_1206; glucose-6-phosphate isomerase, archaeal: CTN_0373.

Formaldehyde assimilation, ribulose monophosphate pathway (module M00345, partly present)
1) D-Ribulose 5-phosphate + Formaldehyde <=> D-arabino-Hex-3-ulose 6-phosphate. Reaction R05338. No gene is listed for this step.
2) D-arabino-Hex-3-ulose 6-phosphate <=> D-Fructose 6-phosphate. Reaction R05339. No gene is listed for this step.
3) D-Fructose 6-phosphate => D-Fructose 1,6-bisphosphate. ATP + D-Fructose 6-phosphate <=> ADP + D-Fructose 1,6-bisphosphate (R00756, EC 2.7.1.11). Catalysed by 6-phosphofructokinase 1: CTN_0476; ATP-dependent phosphofructokinase / diphosphate-dependent phosphofructokinase: CTN_0395.
4) D-Fructose 1,6-bisphosphate <=> D-Glyceraldehyde 3-phosphate. D-Fructose 1,6-bisphosphate <=> Glycerone phosphate + D-Glyceraldehyde 3-phosphate (R01068, EC 4.1.2.13). Catalysed by fructose-bisphosphate aldolase, class II: CTN_0412; fructose-bisphosphate aldolase, class I: CTN_0383.

Further reactions
  D-Ribose 5-phosphate <=> 5-Phospho-alpha-D-ribose 1-diphosphate. ATP + D-Ribose 5-phosphate <=> AMP + 5-Phospho-alpha-D-ribose 1-diphosphate (R01049, EC 2.7.6.1). Catalysed by ribose-phosphate pyrophosphokinase: CTN_0830.
  2-Dehydro-3-deoxy-D-gluconate => 2-Dehydro-3-deoxy-6-phospho-D-gluconate. ATP + 2-Dehydro-3-deoxy-D-gluconate <=> ADP + 2-Dehydro-3-deoxy-6-phospho-D-gluconate (R01541, EC 2.7.1.45). Catalysed by 2-dehydro-3-deoxygluconokinase: CTN_0626.
  D-Fructose 6-phosphate <=> D-Fructose 1,6-bisphosphate. Diphosphate + D-Fructose 6-phosphate <=> Orthophosphate + D-Fructose 1,6-bisphosphate (R00764, EC 2.7.1.90). Catalysed by ATP-dependent phosphofructokinase / diphosphate-dependent phosphofructokinase: CTN_0395.
  alpha-D-Glucose 6-phosphate <=> beta-D-Fructose 6-phosphate (R02740, EC 5.3.1.9). Catalysed by glucose-6-phosphate isomerase: CTN_1206; glucose-6-phosphate isomerase, archaeal: CTN_0373.
  D-Gluconic acid => 6-Phospho-D-gluconate. ATP + D-Gluconic acid <=> ADP + 6-Phospho-D-gluconate (R01737, EC 2.7.1.12). Catalysed by gluconokinase: CTN_0229.
  D-Glycerate => 2-Phospho-D-glycerate. D-Glycerate + ATP <=> 2-Phospho-D-glycerate + ADP (R08572, EC 2.7.1.165). Catalysed by glycerate 2-kinase: CTN_1169.
  D-Ribose <=> D-Ribose 5-phosphate. ATP + D-Ribose <=> ADP + D-Ribose 5-phosphate (R01051, EC 2.7.1.15). Catalysed by ribokinase: CTN_1616.
  alpha-D-Ribose 1-phosphate <=> D-Ribose 5-phosphate (R01057, EC 5.4.2.7). Catalysed by phosphopentomutase: CTN_0520.
  2-Deoxy-D-ribose 1-phosphate <=> 2-Deoxy-D-ribose 5-phosphate (R02749, EC 5.4.2.7). Catalysed by phosphopentomutase: CTN_0520.
  2-Deoxy-D-ribose 5-phosphate <=> D-Glyceraldehyde 3-phosphate. 2-Deoxy-D-ribose 5-phosphate <=> D-Glyceraldehyde 3-phosphate + Acetaldehyde (R01066, EC 4.1.2.4). Catalysed by deoxyribose-phosphate aldolase: CTN_1142.
  Deoxyribose <=> 2-Deoxy-D-ribose 5-phosphate. 2-Deoxy-D-ribose 5-phosphate + ADP <=> Deoxyribose + ATP (R02750, EC 2.7.1.15). Catalysed by ribokinase: CTN_1616.

Compounds on the reference map, across all species
Pyruvate; D-Glucose; D-Fructose 6-phosphate; D-Ribose 5-phosphate; D-Glyceraldehyde 3-phosphate; 5-Phospho-alpha-D-ribose 1-diphosphate; D-Ribose; 3-Phospho-D-glycerate; D-Glucono-1,5-lactone; D-Ribulose 5-phosphate; 2-Dehydro-3-deoxy-D-gluconate; beta-D-Glucose; D-Xylulose 5-phosphate; D-Gluconic acid; D-Glycerate; D-Erythrose 4-phosphate; 6-Phospho-D-gluconate; D-Fructose 1,6-bisphosphate; D-Glyceraldehyde; alpha-D-Ribose 1-phosphate; 2-Phospho-D-glycerate; alpha-D-Glucose 6-phosphate; 2-Deoxy-D-ribose 1-phosphate; 2-Deoxy-D-ribose 5-phosphate; D-Ribose 1,5-bisphosphate; beta-D-Glucose 6-phosphate; D-Ribulose 1,5-bisphosphate; 6-Phospho-2-dehydro-D-gluconate; D-Glucono-1,5-lactone 6-phosphate; Deoxyribose; Sedoheptulose; 2-Amino-2-deoxy-D-gluconate; 2-Dehydro-3-deoxy-6-phospho-D-gluconate; Sedoheptulose 7-phosphate; D-arabino-Hex-3-ulose 6-phosphate; 2-Keto-D-gluconic acid; D-Glucosaminate-6-phosphate

Modules complete in this genome
  Pentose phosphate pathway (Pentose phosphate cycle) (M00004)
  PRPP biosynthesis, ribose-5P => PRPP (M00005)
  Pentose phosphate pathway, oxidative phase, glucose-6P => ribulose-5P (M00006)
  Pentose phosphate pathway, non-oxidative phase, fructose-6P => ribose-5P (M00007)

Related pathways
  Glycolysis / Gluconeogenesis; Pentose and glucuronate interconversions; Galactose metabolism; Purine metabolism; Pyrimidine metabolism; Histidine metabolism; Glyoxylate and dicarboxylate metabolism; Vitamin B6 metabolism
